Organism: Zea mays CML228
Source: MaizeGDB_E2P2_CML228 E2P2 pathway table (computationally predicted pathway/genome database)

Reactions in order:
1. β-D-fructofuranose 6-phosphate <=> α-D-glucose 6-phosphate (EC 5.3.1.9)
   enzyme: glucose-6-phosphate isomerase, encoded by Zm00022ab059710, Zm00022ab101900, Zm00022ab229860, Zm00022ab321400
2. D-glucopyranose 6-phosphate <=> α-D-glucopyranose 1-phosphate (EC 5.4.2.2)
   enzyme: phosphoglucomutase (alpha-D-glucose-1,6-bisphosphate-dependent), encoded by Zm00022ab055470, Zm00022ab161360, Zm00022ab218810, Zm00022ab245080, Zm00022ab279430, Zm00022ab311830, Zm00022ab314520
3. H+ + α-D-glucopyranose 1-phosphate + ATP => ADP-α-D-glucose + diphosphate (EC 2.7.7.27)
   enzyme: glucose-1-phosphate adenylyltransferase, encoded by Zm00022ab043410, Zm00022ab056800, Zm00022ab068050, Zm00022ab098390, Zm00022ab160630, Zm00022ab178600, Zm00022ab188440, Zm00022ab302170, Zm00022ab309410, Zm00022ab354330
4. ADP-α-D-glucose + a (1→4)-α-D-glucan => ADP + a (1→4)-α-D-glucan (EC 2.4.1.21)
   enzyme: starch synthase, encoded by Zm00022ab065040, Zm00022ab070620, Zm00022ab194340, Zm00022ab197040, Zm00022ab225210, Zm00022ab225940, Zm00022ab225950, Zm00022ab225960, Zm00022ab258580, Zm00022ab284560, Zm00022ab320500, Zm00022ab359990, Zm00022ab381800, Zm00022ab419620, Zm00022ab437660
5. a (1→4)-α-D-glucan => a (1,6)-α-D-glucosyl-(1,4)-α-glucan (EC 2.4.1.18)
   no enzyme is linked to this step in the database
6. n (1,6)-α-D-glucosyl-(1,4)-α-glucan + n H2O => n maltooligosaccharide + n (1,6)-α-D-glucosyl-(1,4)-α-glucan (EC 3.2.1.68)
   enzyme: isoamylase, encoded by Zm00022ab086690, Zm00022ab176330, Zm00022ab292040, Zm00022ab321650, Zm00022ab343200
7. n (1,6)-α-D-glucosyl-(1,4)-α-glucan => n amylopectin (location: chloroplast stroma)
   no enzyme is linked to this step in the database
8. ADP-α-D-glucose + n (1→4)-α-D-glucan => ADP + n α-amylose (EC 2.4.1.242)
   enzyme: NDP-glucose--starch glucosyltransferase, encoded by Zm00022ab000100, Zm00022ab311140, Zm00022ab384020
   follows step 4
9. n α-amylose => n amylopectin (EC 2.4.1.18)
   enzyme: 1,4-alpha-glucan branching enzyme, encoded by Zm00022ab084600, Zm00022ab206450, Zm00022ab231810, Zm00022ab246170, Zm00022ab277160, Zm00022ab277170, Zm00022ab284240, Zm00022ab363920, Zm00022ab428410
10. n amylopectin + α-amylose => n starch
   no enzyme is linked to this step in the database
   follows step 8, 7

Genes (53): Zm00022ab059710, Zm00022ab101900, Zm00022ab229860, Zm00022ab321400, Zm00022ab055470, Zm00022ab161360, Zm00022ab218810, Zm00022ab245080, Zm00022ab279430, Zm00022ab311830, Zm00022ab314520, Zm00022ab043410, Zm00022ab056800, Zm00022ab068050, Zm00022ab098390, Zm00022ab160630, Zm00022ab178600, Zm00022ab188440, Zm00022ab302170, Zm00022ab309410, Zm00022ab354330, Zm00022ab065040, Zm00022ab070620, Zm00022ab194340, Zm00022ab197040, Zm00022ab225210, Zm00022ab225940, Zm00022ab225950, Zm00022ab225960, Zm00022ab258580, Zm00022ab284560, Zm00022ab320500, Zm00022ab359990, Zm00022ab381800, Zm00022ab419620, Zm00022ab437660, Zm00022ab086690, Zm00022ab176330, Zm00022ab292040, Zm00022ab321650, Zm00022ab343200, Zm00022ab000100, Zm00022ab311140, Zm00022ab384020, Zm00022ab084600, Zm00022ab206450, Zm00022ab231810, Zm00022ab246170, Zm00022ab277160, Zm00022ab277170, Zm00022ab284240, Zm00022ab363920, Zm00022ab428410

The pathway described above is: starch biosynthesis

Identifier: PWY-622
Pathway class: Glycogen and Starch Biosynthesis
Part of: superpathway of sucrose and starch metabolism I (non-photosynthetic tissue)
Linked pathways: 3-phospho-D-glycerate -> Calvin-Benson-Bassham cycle; β-D-fructofuranose 6-phosphate -> Calvin-Benson-Bassham cycle; starch -> starch degradation II
Expected taxonomic range: Rhodophyta; Cyanobacteriota; Viridiplantae
Evidence in the reference record: experimental
References: PMID 10929100, 18400487, 23393426, 18815382, 11208806, 21185717, 12239416

Summary (from the reference record of this pathway):
General Background Glycogen and starch, megadalton-sized glucose polymers, are the major reservoir of readily available energy and carbon compounds in most living organisms, ranging from archaea, eubacteria and yeasts, up to higher eukaryotes including plants and animals. Only parasites seem to lack enzymes for the metabolism of these compounds [PMID 12175798]. The linkages between the glucose units in glycogen are comprised of approximately 90% α-1,4 linkages, with the remainder being α-1,6 branch glucosyl linkages. The average chain length is about 12 to 14 glucose units. T he structure of starch in higher plants differs from that of glycogen in animals and bacteria in that amylopectin, a major component of starch, has a highly organized structure designated as tandem-cluster structure, in which the structural unit clusters are tandem-linked to form amylopectin molecules. The tandem-cluster structure of amylopectin is considered to be synthesized by concerted reactions catalyzed by three classes of enzymes, i.e. starch synthase, starch branching enzyme and starch debranching enzyme, each of which is composed of multiple isozymes having different contribution to the cluster structure. In contrast, it is generally accepted that glycogen can be synthesized by a single form of glycogen synthase and glycogen branching enzyme in animals and bacteria. Glycogen and starch synthases are classified in two large and distinct famillies: the mammalian and yeast enzymes utilize UDP-α-D-glucose as the glucosyl group donor (see glycogen biosynthesis), while bacterial and plant enzymes prefer ADP-α-D-glucose (see glycogen biosynthesis I (from ADP-D-Glucose) and starch biosynthesis). It has been reported that cyanobacteria synthesize glycogen while red algae produce floridean-starch with structure that is intermediate between starch and glycogen, and that green algae accumulate amylopectin-like polysaccharides. However, some cyanobacteria have distinct α-polyglucans (which were designated as semi-amylopectin), making them a transition point between glycogen and starch biosynthesis [PMID 15695453]. About This Pathway Starch is an α-glucan. Its counter part in animals is glycogen. There are two types of starch: amylose and amylopectin. Amylose contains up to several thousand α-glucosyl units linked almost exclusively in α(1->4) linkage with very few branches of α(1->6) linkage. Amylose accounts for 30% of starch. Amylopectin, on the other hand is a much more branched molecule and contains up to several million glucosyl residues. Amylopectin accounts for 70% of starch. Starch is synthesized in plastids, including chloroplasts in photosynthetic tissues and amyloplasts in non-photosynthetic tissues such as seeds, roots, and tubers. Starch synthesized in chloroplasts of photosynthetic tissues is degraded to hexoses during the dark period. The derived hexoses are exported to the cytosol and used in sucrose synthesis. But the majority of hexoses derived from starch degradation are converted to triose phosphate which is then transported to the cytosol for sucrose synthesis. Sucrose can be readily transported to non-photosynthetic tissues to support plant growth or for starch synthesis in amyloplasts. The starch biosynthesis pathway depicted here includes both chloroplast and amyloplast pathways. The starting point for chloroplast pathway is fructose-6-phosphate, a product of photosynthetic carbon fixation. The starting point for amyloplast pathway is glucose-1-phosphate, a product of sucrose degradation. Studies from potato, pea, and maize indicate that glucose-6-phosphate, in addition to glucose-1-phosphate, can be imported into the amyloplast and can serve as the starting point for starch biosynthesis [PMID 10929100].
